Nitrogen metabolism in Ulvibacter litoralis DSM 16195
Subsystem of EMBL GEMs Ulvibacter litoralis DSM 16195, a genome-scale metabolic model of Ulvibacter litoralis DSM 16195. It holds 4 reactions and 2 genes.
The model file names no subsystems; reactions are grouped by the subsystem or pathway that their identifiers have in BiGG, VMH, KEGG or MetaCyc, so a group may be only a fragment of its pathway.

- CO2 + 5,10-Methylenetetrahydrofolate + NADH + Ammonium => Glycine + NAD+ + 5,6,7,8-Tetrahydrofolate in the cytosol. GLYCL 2 (EC 2.1.2.10), encoded by WP_093143628.1.
- CO2 + H2O <=> Carbonic acid in the cytosol. Carboxylic acid dissociation, encoded by WP_093140013.1.
- 3 Ubiquinol-8 [cytosol] + 2 H+ [periplasm] + Nitrite [periplasm] => 3 Ubiquinone-8 [cytosol] + 2 H2O [periplasm] + Ammonium [periplasm]. Nitrite Reductase (Ubiquinole-8, periplasm), no gene assigned.
- 3 Menaquinol 8 [cytosol] + 2 H+ [periplasm] + Nitrite [periplasm] => 3 Menaquinone 8 [cytosol] + 2 H2O [periplasm] + Ammonium [periplasm]. Nitrite Reductase (Menaquinole-8, periplasm), no gene assigned.

Genes: WP_093143628.1, WP_093140013.1